Organism: Zea mays B97
Source: MaizeGDB_E2P2_B97 E2P2 pathway table (computationally predicted pathway/genome database)

Steps:
1. choline + ATP => H+ + phosphocholine + ADP (EC 2.7.1.32)
   enzyme: choline kinase, encoded by Zm00018ab160040, Zm00018ab353770
2. H+ + phosphocholine + CTP => CDP-choline + diphosphate (EC 2.7.7.15)
   enzyme: choline-phosphate cytidylyltransferase, encoded by Zm00018ab026240, Zm00018ab178180, Zm00018ab233400, Zm00018ab242480, Zm00018ab435830
3. a 1,2-diacyl-sn-glycerol + CDP-choline => a phosphatidylcholine + CMP + H+ (EC 2.7.8.2)
   enzyme: diacylglycerol cholinephosphotransferase, encoded by Zm00018ab122620, Zm00018ab239230, Zm00018ab268140, Zm00018ab290090, Zm00018ab292320, Zm00018ab404530

Genes (13): Zm00018ab160040, Zm00018ab353770, Zm00018ab026240, Zm00018ab178180, Zm00018ab233400, Zm00018ab242480, Zm00018ab435830, Zm00018ab122620, Zm00018ab239230, Zm00018ab268140, Zm00018ab290090, Zm00018ab292320, Zm00018ab404530

Pathway name: phosphatidylcholine biosynthesis I

Identifier: PWY3O-450
Synonyms: CDP-choline pathway; Kennedy pathway
Pathway class: Phosphatidylcholine Biosynthesis
Evidence in the reference record: author statement, computational
References: PMID 16807089

Summary (from the reference record of this pathway):
General Background Phosphatidylcholine is one of the major constituents of membrane phospholipids in eukaryotes (see superpathway of phospholipid biosynthesis II (plants)). It is also present in the membranes of some bacteria. The phosphatidylcholine biosynthetic pathways vary among different organisms. At least four alternative routes have been reported in plants (see 1-4 below, [PMID 16666397, 16666464, 11115895, 7998981, 15147879]). Additional routes were reported in animals and yeast (see 1 and 5 below, [PMID 438165, 16246068] and reviewed in [PMID 18204095, 17010666]) and bacteria (see 1, 5 and 6 below, [PMID 10858449, 14756787] and reviewed in [PMID 14663079, 20656373]). 1) The first pathway (depicted here) is a branch of the Kennedy pathway for the de novo biosynthesis of phosphatidylethanolamine (a phosphatidylethanolamine) and phosphatidylcholine (a phosphatidylcholine) in eukaryotes (reviewed in [PMID 20503434]) (see also phosphatidylethanolamine biosynthesis II). 2) The second pathway (phosphatidylcholine biosynthesis II) depends on three consecutive N-methylation steps that are carried out on phospho-bases, phosphoethanolamine, phospho-N-methylethanolamine, and phospho-N-dimethylethanolamine. 3) The third pathway (phosphatidylcholine biosynthesis III) depends on an initial N-methylation with phospho-base phosphoethanolamine, and followed by two downstream N-methylations on phosphatidyl-bases, phosphatidyl-N-methylethanolamine and phosphatidyl-N-dimethylethanolamine. In plants, phosphatidyl-N-methylethanolamine is believed to be derived from CDP-methylethanolamine, whereas in animals, it is a direct methylation product from phosphatidylethanolamine [PMID 438165]. 4) The fourth pathway (phosphatidylcholine biosynthesis IV) depends on two N-methylations with phospho-base phosphoethanolamine and phospho-N-methylethanolamine, followed by a downstream N-methylation on phosphatidyl-base phosphatidyl-N-dimethylethanolamine. 5) The fifth pathway (phosphatidylcholine biosynthesis V) depends on the direct conversion of the phosphatidyl-base phosphatidylethanolamine to phosphatidylcholine by successive methylations. 6) The sixth pathway (phosphatidylcholine biosynthesis VI) involves a one-step direct condensation of choline with CDP-diacylglycerol to form phosphatidylcholine by the bacterial enzyme phosphatidylcholine synthase (EC 2.7.8.24). About This Pathway This pathway depends on choline kinase and on the availability of choline. Animals obtain choline, an essential nutrient, primarily from the diet. They can also produce choline by conversion of phosphatidylethanolamine to phosphatidylcholine (see 5 above) followed by catabolism of phosphatidylcholine to choline (see pathway phospholipases) (reviewed in [PMID 18204095]). The yeast Saccharomyces cerevisiae also utilizes the pathway shown here, although the methylation pathway shown in phosphatidylcholine biosynthesis V is its primary pathway. In the pathway shown here, either exogenous choline is taken up by active transport, or endogenous choline can be obtained from phosphatidylcholine turnover (reviewed in [PMID 17010666, 16246068]). It is generally accepted that plants produce phosphatidylcholine via a mixed CDP-choline and methylation pathway (in [PMID 15147879]) (see pathway superpathway of phosphatidylcholine biosynthesis). Choline kinase activity has been reported from a number of plants such as Arabidopsis [PMID 15147879], soybean [PMID 8934624] and castor bean [PMID 2925673]. In Arabidopsis, this pathway is significant when the plants are under salt stress [PMID 2925673]. In addition, this pathway has been identified in the bacterium Treponema denticola [PMID 14756787].
